One subsystem of EMBL GEMs Bartonella tribocorum CIP 105476, a genome-scale metabolic model of Bartonella tribocorum CIP 105476: 3 reactions and 2 genes.
The model file names no subsystems; reactions are grouped by the subsystem or pathway that their identifiers have in BiGG, VMH, KEGG or MetaCyc, so a group may be only a fragment of its pathway.

- L-Histidine → Ammonium + Urocanate in the cytosol. Histidase r (EC 4.3.1.3), encoded by WP_012231957.1.
- H2O + Urocanate → 4-Imidazolone-5-propanoate in the cytosol. Urocanase (EC 4.2.1.49), no gene assigned.
- ATP + Alpha-D-Ribose 5-phosphate ⇌ AMP + H+ + 5-Phospho-alpha-D-ribose 1-diphosphate in the cytosol. Phosphoribosylpyrophosphate synthetase (EC 2.7.6.1), encoded by WP_012231265.1.

Genes: WP_012231957.1, WP_012231265.1

Subsystem: Histidine metabolism